External stimuli response > light > red/far red light > substrate adaptor module of CUL4-DDB1 ubiquitin ligase complex > regulator component SPA
Trochodendron aralioides, MapMan bin assignment (PLAZA 5.0)

Identifier: 26.1.1.3.2
Parent bin: External stimuli response > light > red/far red light > substrate adaptor module of CUL4-DDB1 ubiquitin ligase complex

Genes assigned to this bin (2):
- TAR374G0912
- TAR375G1095
